A KEGG organism pathway
Organism: Allostella sp. ATCC 35155 (Prokaryotes > Bacteria > Alphaproteobacteria > Allostella)
Genes are placed on KEGG's reference pathway by orthology. The organism may not use every step.

[Genes]
ddpX (STAQ_47990): D-alanyl-D-alanine dipeptidase [K08641; EC 3.4.13.22]
ddl (STAQ_05680): D-alanine--D-alanine ligase [K01921; EC 6.3.2.4]
STAQ_20900: alanine racemase [K01775; EC 5.1.1.1]
murF (STAQ_05750): UDP-N-acetylmuramoyl-tripeptide--D-alanyl-D-alanine ligase [K01929; EC 6.3.2.10]
mraY (STAQ_05740): phospho-N-acetylmuramoyl-pentapeptide-transferase [K01000; EC 2.7.8.13]
murG (STAQ_05710): UDP-N-acetylglucosamine--N-acetylmuramyl-(pentapeptide) pyrophosphoryl-undecaprenol N-acetylglucosamine transferase [K02563; EC 2.4.1.227]

This pathway is Vancomycin resistance - Allostella sp. ATCC 35155.
KEGG pathway stel01502
Class: Human Diseases > Drug resistance: antimicrobial
